Lipid IV(A) biosynthesis in Planktothrix serta PCC 8927

Class: Glycolipid biosynthesis. Proteins placed by automatic annotation (unreviewed entries).

Sub-pathway: lipid IV(A) from (3R)-3-hydroxytetradecanoyl-[acyl-carrier-protein] and UDP-N-acetyl-alpha-D-glucosamine
Step 1 of 6: acyl-[acyl-carrier-protein]--UDP-N-acetylglucosamine O-acyltransferase (EC 2.3.1.129). Genes: lpxA (PL8927_140199, A0A7Z9BFD6)
  a (3R)-hydroxyacyl-[ACP] + UDP-N-acetyl-alpha-D-glucosamine = a UDP-3-O-[(3R)-3-hydroxyacyl]-N-acetyl-alpha-D-glucosamine + holo-[ACP] [RHEA:67812]
Step 2 of 6: UDP-3-O-acyl-N-acetylglucosamine deacetylase (EC 3.5.1.108). Genes: lpxC (PL8927_100007, A0A7Z9DX25)
  a UDP-3-O-[(3R)-3-hydroxyacyl]-N-acetyl-alpha-D-glucosamine + H2O = a UDP-3-O-[(3R)-3-hydroxyacyl]-alpha-D-glucosamine + acetate [RHEA:67816]
